Organism: Lactuca sativa
Source: MapMan bin assignment (PLAZA 5.0)

TFC cofactors (5):
Lsat_1_v5_gn_0_460, Lsat_1_v5_gn_2_82040, Lsat_1_v5_gn_7_9321, Lsat_1_v5_gn_3_31540, Lsat_1_v5_gn_8_137181

Cofactor (1):
Lsat_1_v5_gn_4_152040

MapMan bin: Cytoskeleton organisation > actin and tubulin folding > post-CCT Tubulin folding pathway
Identifier: 20.3.3
Parent bin: Cytoskeleton organisation > actin and tubulin folding
Child terms with annotated genes: Cytoskeleton organisation > actin and tubulin folding > post-CCT Tubulin folding pathway > TFC tubulin folding cofactors (5); Cytoskeleton organisation > actin and tubulin folding > post-CCT Tubulin folding pathway > tubulin folding cofactor (ARL2) (1)
